glycolysis III (from glucose) in Saccharina latissima
Subsystem of 16bestgem Saccharina latissima FEMALE, a genome-scale metabolic model of Saccharina latissima. It holds 11 reactions and 68 genes.

- 2-phospho-D-glycerate ⇌ phosphoenolpyruvate + H2O in the cytosol. 2-Phospho-D-glycerate hydro-lyase, encoded by (S_latissima_F_contig1728_4737_1) or (S_latissima_F_contig852_16417_1) or (S_latissima_F_contig3633_10522_1) or (S_latissima_F_contig714_15008_1).
- H+ + phosphoenolpyruvate + ADP → pyruvate + ATP in the cytosol. ATP:pyruvate O2-phosphotransferase, encoded by (S_latissima_F_contig1987_5863_1) or (S_latissima_F_contig3892_10900_1) or (S_latissima_F_contig340_10161_1) or (S_latissima_F_contig2708_8459_1) or (S_latissima_F_contig1409_2996_1).
- 2-phospho-D-glycerate ⇌ 3-phospho-D-glycerate in the cytosol. 2-Phospho-D-glycerate 2,3-phosphomutase, encoded by (S_latissima_F_contig869_16549_1) or (S_latissima_F_contig122_1711_1) or (S_latissima_F_contig766_15516_1) or (S_latissima_F_contig8_15874_1 and S_latissima_F_contig412_11336_1) or (S_latissima_F_contig140_2959_1) or (S_latissima_F_contig412_11336_1) or (S_latissima_F_contig278_8630_1) or (S_latissima_F_contig241_7569_1) or (S_latissima_F_contig113_1073_1) or (S_latissima_F_contig1765_4887_1) or (S_latissima_F_contig1451_3298_1) or (S_latissima_F_contig376_10701_1).
- 3-phospho-D-glycerate + ATP ⇌ 3-phospho-D-glyceroyl phosphate + ADP in the cytosol. ATP:3-phospho-D-glycerate 1-phosphotransferase, encoded by (S_latissima_F_contig1531_3731_1) or (S_latissima_F_contig191_5523_1) or (S_latissima_F_contig71_14946_1) or (S_latissima_F_contig1091_740_1) or (S_latissima_F_contig609_13915_1) or (S_latissima_F_contig188_5360_1) or (S_latissima_F_contig114_1157_1) or (S_latissima_F_contig1533_3742_1 and S_latissima_F_contig188_5360_1).
- D-glyceraldehyde 3-phosphate + phosphate + NAD+ ⇌ H+ + 3-phospho-D-glyceroyl phosphate + NADH in the cytosol. D-Glyceraldehyde-3-phosphate:NAD+ oxidoreductase(phosphorylating), encoded by (S_latissima_F_contig499_12507_1) or (S_latissima_F_contig716_15027_1) or (S_latissima_F_contig108_662_1) or (S_latissima_F_contig781_15688_1) or (S_latissima_F_contig2288_7072_1) or (S_latissima_F_contig1375_2788_1) or (S_latissima_F_contig621_14029_1) or (S_latissima_F_contig108_662_1 and S_latissima_F_contig1375_2788_1).
- 2-phospho-D-glycerate ⇌ 3-phospho-D-glycerate in the cytosol. 2-Phospho-D-glycerate 2,3-phosphomutase, encoded by (S_latissima_F_contig1537_3756_1) or (S_latissima_F_contig122_1711_1) or (S_latissima_F_contig62_14000_1) or (S_latissima_F_contig869_16549_1) or (S_latissima_F_contig766_15516_1) or (S_latissima_F_contig241_7569_1) or (S_latissima_F_contig376_10701_1) or (S_latissima_F_contig1765_4887_1) or (S_latissima_F_contig412_11336_1) or (S_latissima_F_contig8_15874_1 and S_latissima_F_contig412_11336_1).
- D-glucopyranose + ATP → D-glucopyranose 6-phosphate + ADP + H+ in the cytosol. ATP:D-glucose 6-phosphotransferase, encoded by (S_latissima_F_contig617_13978_1) or (S_latissima_F_contig513_12802_1) or (S_latissima_F_contig508_12708_1) or (S_latissima_F_contig2_5917_1) or (S_latissima_F_contig754_15381_1) or (S_latissima_F_contig108_668_1).
- α-D-glucose 6-phosphate ⇌ β-D-fructofuranose 6-phosphate in the cytosol. beta-D-Glucose 6-phosphate ketol-isomerase, encoded by (S_latissima_F_contig1618_4210_1) or (S_latissima_F_contig2287_7071_1) or (S_latissima_F_contig42_11440_1) or (S_latissima_F_contig618_13994_1) or (S_latissima_F_contig1618_4210_1 and S_latissima_F_contig2287_7071_1).
- ATP + β-D-fructofuranose 6-phosphate → H+ + ADP + β-D-fructofuranose 1,6-bisphosphate in the cytosol. 6-phosphofructokinase, encoded by (S_latissima_F_contig1251_1919_1 and S_latissima_F_contig448_11890_1) or (S_latissima_F_contig448_11890_1) or (S_latissima_F_contig1383_2839_1 and S_latissima_F_contig4033_11188_1) or (S_latissima_F_contig1251_1919_1) or (S_latissima_F_contig1195_1522_1) or (S_latissima_F_contig827_16132_1).
- β-D-fructofuranose 1,6-bisphosphate ⇌ D-glyceraldehyde 3-phosphate + glycerone phosphate in the cytosol. 1,6-Diphosphofructose aldolase, encoded by (S_latissima_F_contig845_16328_1) or (S_latissima_F_contig1303_2305_1 and S_latissima_F_contig1303_2304_1) or (S_latissima_F_contig1931_5635_1) or (S_latissima_F_contig233_7257_1) or (S_latissima_F_contig1816_5121_1) or (S_latissima_F_contig849_16365_1) or (S_latissima_F_contig1022_201_1) or (S_latissima_F_contig1314_2396_1) or (S_latissima_F_contig504_12655_1) or (S_latissima_F_contig1303_2304_1) or (S_latissima_F_contig1303_2305_1) or (S_latissima_F_contig504_12655_1 and S_latissima_F_contig1022_201_1) or (S_latissima_F_contig826_16117_1) or (S_latissima_F_contig1303_2306_1).
- D-glyceraldehyde 3-phosphate ⇌ glycerone phosphate in the cytosol. D-Glyceraldehyde-3-phosphate ketol-isomerase, encoded by (S_latissima_F_contig621_14029_1) or (S_latissima_F_contig108_662_1) or (S_latissima_F_contig1225_1744_1) or (S_latissima_F_contig1269_2040_1 and S_latissima_F_contig1225_1744_1) or (S_latissima_F_contig188_5360_1) or (S_latissima_F_contig1269_2040_1).